Menaquinone biosynthesis in Priestia megaterium NBRC 15308 = ATCC 14581

Class: Quinol/quinone metabolism. Proteins placed by automatic annotation (unreviewed entries).

Sub-pathway: menaquinol from 1,4-dihydroxy-2-naphthoate
Step 1 of 2: 1,4-dihydroxy-2-naphthoate polyprenyltransferase (EC 2.5.1.74). Genes: menA (BG04_4634, A0A0B6ALJ1)
  an all-trans-polyprenyl diphosphate + 1,4-dihydroxy-2-naphthoate + H(+) = a 2-demethylmenaquinol + CO2 + diphosphate [RHEA:26478]
Step 2 of 2: demethylmenaquinone methyltransferase (EC 2.1.1.163). Genes: menG (BG04_1248, A0A0B6ADM8)
  a 2-demethylmenaquinol + S-adenosyl-L-methionine = a menaquinol + S-adenosyl-L-homocysteine + H(+) [RHEA:42640]

Not placed at a step:
Member: o-succinylbenzoate synthase (EC 4.2.1.113). Genes: menC (BG04_1876, A0A0B6AGV8), menC (BG04_3354, A0A0B6ARK9)
  (1R,6R)-6-hydroxy-2-succinyl-cyclohexa-2,4-diene-1-carboxylate = 2-succinylbenzoate + H2O [RHEA:10196]
Member: o-succinylbenzoate--CoA ligase (EC 6.2.1.26). Genes: menE (BG04_1877, A0A0B6ARU1)
  2-succinylbenzoate + ATP + CoA = 2-succinylbenzoyl-CoA + AMP + diphosphate [RHEA:17009]
Member: isochorismate synthase (EC 5.4.4.2). Genes: menF (BG04_1881, A0A0B6AC05)
  chorismate = isochorismate [RHEA:18985]
Member: 2-succinyl-5-enolpyruvyl-6-hydroxy-3-cyclohexene-1-carboxylic-acid synthase (EC 2.2.1.9). Genes: menD (BG04_1880, A0A0B6AAD5)
  isochorismate + 2-oxoglutarate + H(+) = 5-enolpyruvoyl-6-hydroxy-2-succinyl-cyclohex-3-ene-1-carboxylate + CO2 [RHEA:25593]
Member: 2-succinyl-6-hydroxy-2,4-cyclohexadiene-1-carboxylate synthase (EC 4.2.99.20). Genes: menH (BG04_1879, A0A0B6AKW5)
  5-enolpyruvoyl-6-hydroxy-2-succinyl-cyclohex-3-ene-1-carboxylate = (1R,6R)-6-hydroxy-2-succinyl-cyclohexa-2,4-diene-1-carboxylate + pyruvate [RHEA:25597]
Member: 1,4-dihydroxy-2-naphthoyl-CoA synthase (EC 4.1.3.36). Genes: menB (BG04_1878, A0A0B6AH84)
  2-succinylbenzoyl-CoA + H(+) = 1,4-dihydroxy-2-naphthoyl-CoA + H2O [RHEA:26562]
